Pentose phosphate pathway in Marinospirillum celere

Class: Carbohydrate degradation. Proteins placed by automatic annotation (unreviewed entries).

Sub-pathway: D-ribose 5-phosphate from D-ribulose 5-phosphate (non-oxidative stage)
Step 1 of 1: ribose-5-phosphate isomerase (EC 5.3.1.6). Genes: rpiA (SAMN05660443_2256, A0A1I1I7W0)
  aldehydo-D-ribose 5-phosphate = D-ribulose 5-phosphate [RHEA:14657]

Sub-pathway: D-glyceraldehyde 3-phosphate and beta-D-fructose 6-phosphate from D-ribose 5-phosphate and D-xylulose 5-phosphate (non-oxidative stage)
Step 2 of 3: transaldolase (EC 2.2.1.2). Genes: SAMN05660443_0332 (A0A1I1E415)
  D-sedoheptulose 7-phosphate + D-glyceraldehyde 3-phosphate = D-erythrose 4-phosphate + beta-D-fructose 6-phosphate [RHEA:17053]
